Organism: Physcomitrium patens
Source: MapMan bin assignment (MapMan store resource 542)

Genes assigned to this bin (4):
pp3c20_6440v3.1 pp3c20_740v3.1 pp3c24_16070v3.1 pp3c8_15380v3.1

MapMan bin: Solute transport > channels > VIC superfamily > voltage-gated potassium cation channel (TPK/KCO)
Identifier: 24.3.2.3
Parent bin: Solute transport > channels > VIC superfamily
